# Sulfur relay system - Cardiobacterium hominis
KEGG pathway chj04122
Organism: Cardiobacterium hominis (Prokaryotes > Bacteria > other Gammaproteobacteria > Cardiobacterium)
Derived from the reference map by orthology, which does not show that the pathway is active here.
Only part of this genome's gene assignments is listed here.
Class: Genetic Information Processing > Folding, sorting and degradation

Ubiquitin and ubiquitin-like proteins (Ubls) are signalling messengers that control many cellular functions, such as cell proliferation, apoptosis, and DNA repair. It is suggested that Ub-protein modification evolved from prokaryotic sulfurtransfer systems. Molybdenum cofactor (Moco) and thiamin are sulfur-containing cofactors whose biosynthesis includes a key sulfur transfer step that uses unique sulfur carrier proteins, MoaD and ThiS. Ubiquitin, MoaD, and ThiS are all structurally related proteins whose C-termini are activated through adenylation by homologous E1-like enzymes. s2T biosynthesis may share similar chemistry with Moco and thiamin synthesis. In Saccharomyces cerevisiae, Urm1 and Uba4 function as part of a ubl protein conjugation system, though they have sequence homology to bacterial sulfur-transfer enzymes and the ability to function in sulfur transfer.

Interactions and regulation (reference wiring, genes placed by orthology):
* moaD binds moeB_2.
* moaD activates moaE.
* iscS activates moeB_2.

Genes:
* mnmA (NCTC10426_02321): tRNA-uridine 2-sulfurtransferase [K00566; EC 2.8.1.13]
* moaE (NCTC10426_02150): molybdopterin synthase catalytic subunit [K03635; EC 2.8.1.12]
* moaD (NCTC10426_02149): sulfur-carrier protein [K03636]
* moaC (NCTC10426_02148): cyclic pyranopterin monophosphate synthase [K03637; EC 4.6.1.17]
* moaB (NCTC10426_02145): molybdopterin adenylyltransferase [K03638; EC 2.7.7.75]
* moaA (NCTC10426_02144): GTP 3',8-cyclase [K03639; EC 4.1.99.22]
* iscS (NCTC10426_01275): cysteine desulfurase [K04487; EC 2.8.1.7]
* moeB_2 (NCTC10426_02151): sulfur-carrier protein adenylyltransferase/sulfurtransferase [K21147; EC 2.7.7.80, 2.7.7.-, 2.8.1.11, 2.8.1.-]
